Ubiquinone biosynthesis in Venturia effusa

Class: Cofactor biosynthesis. Proteins placed by automatic annotation (unreviewed entries).

Member: 2-methoxy-6-polyprenyl-1,4-benzoquinol methylase (EC 2.1.1.201). Genes: COQ5 (FKW77_005502, A0A517L9B1)
  a 2-methoxy-6-(all-trans-polyprenyl)benzene-1,4-diol + S-adenosyl-L-methionine = a 5-methoxy-2-methyl-3-(all-trans-polyprenyl)benzene-1,4-diol + S-adenosyl-L-homocysteine + H(+) [RHEA:28286]
Member: 3-demethoxyubiquinol 3-hydroxylase (EC 1.14.99.60). Genes: COQ7 (FKW77_010754, A0A517KYC1)
  a 5-methoxy-2-methyl-3-(all-trans-polyprenyl)benzene-1,4-diol + AH2 + O2 = a 3-demethylubiquinol + A + H2O [RHEA:50908]
Member: 4-hydroxy-3-methoxy-5-polyprenylbenzoate decarboxylase (EC 4.1.1.130). Genes: COQ4 (FKW77_009849, A0A517KXF5)
  a 4-hydroxy-3-methoxy-5-(all-trans-polyprenyl)benzoate + H(+) = a 2-methoxy-6-(all-trans-polyprenyl)phenol + CO2 [RHEA:81179]
Member: 4-hydroxy-3-polyprenylbenzoate 5-hydroxylase (EC 1.14.15.45); 2-methoxy-6-polyprenylphenol 4-hydroxylase (EC 1.14.15.46). Genes: COQ6 (FKW77_008212, A0A517KWZ0)
  a 4-hydroxy-3-(all-trans-polyprenyl)benzoate + 2 reduced [2Fe-2S]-[ferredoxin] + O2 + 2 H(+) = a 3,4-dihydroxy-5-(all-trans-polyprenyl)benzoate + 2 oxidized [2Fe-2S]-[ferredoxin] + H2O [RHEA:81195]
  a 2-methoxy-6-(all-trans-polyprenyl)phenol + 2 reduced [2Fe-2S]-[ferredoxin] + O2 + 2 H(+) = a 2-methoxy-6-(all-trans-polyprenyl)benzene-1,4-diol + 2 oxidized [2Fe-2S]-[ferredoxin] + H2O [RHEA:81183]
Other members. Genes: FKW77_009008 (A0A517L7Z5)
